Organism: Tsukamurella asaccharolytica. Proteins placed by automatic annotation (unreviewed entries).

Member: tRNA (guanine(46)-N(7))-methyltransferase (EC 2.1.1.33). Genes: trmB (FK529_19590, A0A5C5R5J8)
  guanosine(46) in tRNA + S-adenosyl-L-methionine = N(7)-methylguanosine(46) in tRNA + S-adenosyl-L-homocysteine [RHEA:42708]

Pathway: N(7)-methylguanine-tRNA biosynthesis (trna modification) in Tsukamurella asaccharolytica.
